Organism: Arabidopsis thaliana
Source: MapMan bin assignment (MapMan store resource 532)

Genes assigned to this bin (2):
- AT5G52370 (28S ribosomal S34 protein)
- AT5G58990 (28S ribosomal S34 protein)

MapMan bin: Protein biosynthesis > organelle machinery > mitochondrial ribosome biogenesis > small ribosomal subunit proteome > component mS34
Identifier: 17.6.1.3.24
Parent bin: Protein biosynthesis > organelle machinery > mitochondrial ribosome biogenesis > small ribosomal subunit proteome
